Phytohormone action > auxin > transport > polar auxin transport system > auxin transporter (PIN)
Manihot esculenta, MapMan bin assignment (MapMan store resource 540)

Identifier: 11.2.4.1.1
Parent bin: Phytohormone action > auxin > transport > polar auxin transport system

Genes assigned to this bin (11):
LOC110601880, LOC110605255, LOC110605566, LOC110606676, LOC110616658, LOC110617141, LOC110620153, LOC110620631, LOC110630993, manes.09g184600, manes.s018500
